A KEGG organism pathway
Organism: Meiothermus taiwanensis (Prokaryotes > Bacteria > Deinococcota > Meiothermus)
Projected from a reference pathway through KEGG orthologs, so not all of it need apply to this organism.

[Reactions]
  D-Xylulose <=> D-Xylulose 5-phosphate. ATP + D-Xylulose <=> ADP + D-Xylulose 5-phosphate (R01639, EC 2.7.1.17). Catalysed by xylulokinase: Mtai_v1c04450, Mtai_v1c05990.
  2,5-Dioxopentanoate => 2-Oxoglutarate. 2,5-Dioxopentanoate + NAD+ + H2O <=> 2-Oxoglutarate + NADH + H+ (R11768, EC 1.2.1.-). Catalysed by alpha-ketoglutaric semialdehyde dehydrogenase: Mtai_v1c16010.
  D-Xylose <=> D-Xylulose (R01432, EC 5.3.1.5). Catalysed by xylose isomerase: Mtai_v1c04460.
  4-(4-Deoxy-alpha-D-gluc-4-enuronosyl)-D-galacturonate => 5-Dehydro-4-deoxy-D-glucuronate. 4-(4-Deoxy-alpha-D-gluc-4-enuronosyl)-D-galacturonate <=> 2 5-Dehydro-4-deoxy-D-glucuronate (R04382, EC 4.2.2.6). Catalysed by oligogalacturonide lyase: Mtai_v1c25730.
  Digalacturonate => 4-Deoxy-L-threo-hex-4-enopyranuronate. Digalacturonate <=> 4-Deoxy-L-threo-hex-4-enopyranuronate + D-Galacturonate (R13198, EC 4.2.2.6). Catalysed by oligogalacturonide lyase: Mtai_v1c25730.
  4-Deoxy-L-threo-hex-4-enopyranuronate <=> 5-Dehydro-4-deoxy-D-glucuronate (R13196, EC 4.2.99.25). Catalysed by unsaturated pyranuronate lyase: Mtai_v1c25720.
  2-Dehydro-3-deoxy-D-gluconate <=> (4S)-4,6-Dihydroxy-2,5-dioxohexanoate. 2-Dehydro-3-deoxy-D-gluconate + NAD+ <=> (4S)-4,6-Dihydroxy-2,5-dioxohexanoate + NADH + H+ (R01542, EC 1.1.1.127). Catalysed by 2-dehydro-3-deoxy-D-gluconate 5-dehydrogenase: Mtai_v1c25690.
  D-Ribulose 5-phosphate <=> D-Xylulose 5-phosphate (R01529, EC 5.1.3.1). Catalysed by ribulose-phosphate 3-epimerase: Mtai_v1c02190.
  D-Ribulose <=> D-Ribulose 5-phosphate. ATP + D-Ribulose <=> ADP + D-Ribulose 5-phosphate (R01526, EC 2.7.1.16). Catalysed by L-ribulokinase: Mtai_v1c09290.
  D-Ribulose 1-phosphate <=> Glycerone phosphate + Glycolaldehyde (R12696, EC 4.1.2.17). Catalysed by L-fuculose-phosphate aldolase: Mtai_v1c14300.
  L-Ribulose <=> L-Ribulose 5-phosphate. ATP + L-Ribulose <=> ADP + L-Ribulose 5-phosphate (R02439, EC 2.7.1.16). Catalysed by L-ribulokinase: Mtai_v1c09290.

The pathway described above: Pentose and glucuronate interconversions - Meiothermus taiwanensis
KEGG pathway mtai00040
Class: Metabolism > Carbohydrate metabolism
